Glutathione redox reactions I

Organism: Aegilops umbellulata
Source: Plant Reactome R-AUM-1119437

Inferred computationally, by protein orthology, from the curated rice pathway; names of forms and residue numbers follow that pathway's proteins.

Parent pathway: Cofactor biosyntheses

Steps in order:

Step 1: glutathione peroxidase
H2O2 + 2 GSH => GSSG + 2 H2O
Takes place in: cytosol
Catalyst: Glutathione peroxidase., glutathione peroxidase activity (EC 1.11.1.9)
Where:
  GSH = glutathionate(1-)
  GSSG = glutathione disulfide(2-)
  Glutathione peroxidase. = any of AeUmb.TA1851.r1.6UG0000890, AeUmb.TA1851.r1.7UG0032680, AeUmb.TA1851.r1.2UG0026830, AeUmb.TA1851.r1.4UG0017380
Next: step 2

Step 2: Glutathione-disulfide reductase
GSSG + NADPH + H+ => 2 GSH + NADP+
Takes place in: cytosol
Catalyst: AeUmb.TA1851.r1.4UG0003800, glutathione-disulfide reductase (NADPH) activity (EC 1.8.1.7)
Next: step 1

Participating genes (5): AeUmb.TA1851.r1.2UG0026830, AeUmb.TA1851.r1.4UG0003800, AeUmb.TA1851.r1.4UG0017380, AeUmb.TA1851.r1.6UG0000890, AeUmb.TA1851.r1.7UG0032680